Root structure development

Organism: Zoysia japonica
Source: Plant Reactome R-ZJA-9640032; GO: root development (GO:0048364)

Inferred computationally, by protein orthology, from the curated rice pathway; names of forms and residue numbers follow that pathway's proteins.

Parent pathway: Vegetative structure development
Contains the pathways:
- Development of root hair
- Primary root development
- Crown root development
- Lateral root development
- Root elongation

Participating genes (sub-pathways included) (60): Zjn_sc00001.1.g04840.1.sm.mkhc, Zjn_sc00002.1.g04640.1.am.mk, Zjn_sc00002.1.g05550.1.sm.mkhc, Zjn_sc00002.1.g08500.1.sm.mkhc, Zjn_sc00002.1.g11050.1.am.mk, Zjn_sc00002.1.g12270.1.sm.mkhc, Zjn_sc00003.1.g03330.1.am.mk, Zjn_sc00003.1.g04140.1.sm.mkhc, Zjn_sc00003.1.g06560.1.sm.mkhc, Zjn_sc00003.1.g10080.1.sm.mkhc, Zjn_sc00003.1.g10100.1.sm.mkhc, Zjn_sc00004.1.g05830.1.sm.mkhc, Zjn_sc00004.1.g13120.1.sm.mkhc, Zjn_sc00006.1.g03160.1.sm.mk, Zjn_sc00007.1.g02090.1.sm.mkhc, Zjn_sc00008.1.g02530.1.sm.mkhc, Zjn_sc00009.1.g03830.1.sm.mk, Zjn_sc00009.1.g07450.1.sm.mkhc, Zjn_sc00009.1.g11740.1.am.mkhc, Zjn_sc00011.1.g07020.1.sm.mkhc, Zjn_sc00012.1.g00250.1.sm.mkhc, Zjn_sc00013.1.g03980.1.sm.mkhc, Zjn_sc00014.1.g03400.1.sm.mk, Zjn_sc00014.1.g03780.1.sm.mkhc, Zjn_sc00016.1.g02970.1.am.mk, Zjn_sc00017.1.g03010.1.am.mk, Zjn_sc00017.1.g03160.1.sm.mkhc, Zjn_sc00017.1.g04170.1.cf.mkhc, Zjn_sc00018.1.g01890.1.am.mk, Zjn_sc00020.1.g01960.1.am.mkhc, Zjn_sc00022.1.g03080.1.sm.mkhc, Zjn_sc00025.1.g03490.1.am.mk, Zjn_sc00027.1.g03340.1.am.mkhc, Zjn_sc00027.1.g04090.1.sm.mkhc, Zjn_sc00030.1.g01230.1.sm.mkhc, Zjn_sc00031.1.g01210.1.sm.mk, Zjn_sc00033.1.g00030.1.am.mk, Zjn_sc00034.1.g04470.1.sm.mk, Zjn_sc00036.1.g03680.1.sm.mkhc, Zjn_sc00037.1.g05550.1.sm.mk, Zjn_sc00038.1.g02920.1.sm.mk, Zjn_sc00040.1.g05900.1.sm.mkhc, Zjn_sc00044.1.g00860.1.am.mkhc, Zjn_sc00058.1.g02480.1.am.mk, Zjn_sc00063.1.g01840.1.sm.mk, Zjn_sc00067.1.g01440.1.am.mkhc, Zjn_sc00068.1.g01050.1.sm.mkhc, Zjn_sc00070.1.g00570.1.sm.mkhc, Zjn_sc00079.1.g00630.1.sm.mkhc, Zjn_sc00081.1.g00670.1.sm.mk, Zjn_sc00087.1.g00630.1.am.mkhc, Zjn_sc00087.1.g01430.1.sm.mkhc, Zjn_sc00088.1.g01980.1.sm.mkhc, Zjn_sc00105.1.g01790.1.am.mk, Zjn_sc00119.1.g00150.1.am.mk, Zjn_sc00121.1.g00260.1.sm.mk, Zjn_sc00141.1.g00780.1.am.mkhc, Zjn_sc00144.1.g00660.1.am.mk, Zjn_sc00166.1.g00440.1.sm.mkhc, Zjn_sc00184.1.g00010.1.am.mk